GDP-alpha-D-mannose biosynthesis in Beauveria brongniartii RCEF 3172

Class: Nucleotide-sugar biosynthesis. Proteins placed by automatic annotation (unreviewed entries).

Sub-pathway: alpha-D-mannose 1-phosphate from D-fructose 6-phosphate
Step 1 of 2: mannose-6-phosphate isomerase (EC 5.3.1.8). Genes: BBO_00851 (A0A162KGS2), BBO_00860 (A0A167JX44)
  D-mannose 6-phosphate = D-fructose 6-phosphate [RHEA:12356]
Step 2 of 2: phosphomannomutase (EC 5.4.2.8). Genes: BBO_01474 (A0A167J683)
  alpha-D-mannose 1-phosphate = D-mannose 6-phosphate [RHEA:11140]
